Organism: Eragrostis curvula
Source: MapMan bin assignment (PLAZA 5.0)

Component RPC82 (4):
EJB05_00473, EJB05_00529, EJB05_17416, EJB05_17425

Component RPC34 (2):
EJB05_41469, EJB05_41474

Component RPC31 (3):
EJB05_11325, EJB05_11344, EJB05_41632

MapMan bin: RNA biosynthesis > RNA polymerase III-dependent transcription > TFIIIe transcription factor complex
Identifier: 15.4.5
Parent bin: RNA biosynthesis > RNA polymerase III-dependent transcription
Child terms with annotated genes: RNA biosynthesis > RNA polymerase III-dependent transcription > TFIIIe transcription factor complex > component RPC82 (4); RNA biosynthesis > RNA polymerase III-dependent transcription > TFIIIe transcription factor complex > component RPC34 (2); RNA biosynthesis > RNA polymerase III-dependent transcription > TFIIIe transcription factor complex > component RPC31 (3)
